# Acarbose and validamycin biosynthesis - Mesorhizobium erdmanii
KEGG pathway merd00525
Organism: Mesorhizobium erdmanii (Prokaryotes > Bacteria > Alphaproteobacteria > Mesorhizobium)
Derived from the reference map by orthology, which does not show that the pathway is active here.
Class: Metabolism > Biosynthesis of other secondary metabolites

Reactions:
D-Glucose 1-phosphate => dTDP-glucose. dTTP + D-Glucose 1-phosphate <=> Diphosphate + dTDP-glucose (R02328, EC 2.7.7.24). Catalysed by glucose-1-phosphate thymidylyltransferase: rfbA (EB233_24870).
dTDP-glucose => dTDP-4-oxo-6-deoxy-D-glucose. dTDP-glucose <=> dTDP-4-oxo-6-deoxy-D-glucose + H2O (R06513, EC 4.2.1.46). Catalysed by dTDP-glucose 4,6-dehydratase: rfbB (EB233_24860), EB233_17200.
